Fatty acids biosynthesis in Crocosphaera subtropica ATCC 51142

Genome GCF_000017845.1 (Cyanobacteriota); 12 of 15 orthologous groups present.

- AccA, Acetyl-CoA carboxylase alpha subunit (COG0825; EC 6.4.1.2): CCE_RS18575 (WP_009547235.1, 332 aa)
- AccB, Biotin carboxyl carrier protein (COG0511): CCE_RS10060 (WP_009546874.1, 155 aa)
- AccC, Biotin carboxylase (COG0439; EC 6.3.4.14): CCE_RS09790 (WP_009545864.1, 534 aa)
- AccD, Acetyl-CoA carboxylase beta subunit (COG0777; EC 6.4.1.2): CCE_RS09875 (WP_009545881.1, 317 aa)
- FabD, Malonyl CoA-acyl carrier protein transacylase (COG0331; EC 2.3.1.39): CCE_RS07485 (WP_009544388.1, 290 aa), CCE_RS16185 (WP_009545406.1, 321 aa)
- FabH, 3-oxoacyl-[acyl-carrier-protein] synthase III (COG0332; EC 2.3.1.41;EC 2.3.1.180): CCE_RS07490 (WP_009544389.1, 331 aa)
- FabG, 3-oxoacyl-[acyl-carrier-protein] reductase (COG1028; EC 1.1.1.100): CCE_RS01045 (WP_009546719.1, 265 aa), CCE_RS05995 (WP_009544092.1, 254 aa), CCE_RS09435 (WP_009545793.1, 408 aa), CCE_RS11410 (WP_009544893.1, 251 aa), CCE_RS12090 (WP_009544754.1, 657 aa), CCE_RS12275 (WP_009544717.1, 255 aa), CCE_RS12585 (WP_009544652.1, 231 aa), CCE_RS14555 (WP_012362063.1, 2539 aa), CCE_RS14560 (WP_009547778.1, 2563 aa), CCE_RS14565 (WP_009547777.1, 1534 aa), CCE_RS17010 (WP_009545237.1, 286 aa), CCE_RS21305 (WP_009543421.1, 321 aa), CCE_RS23985 (WP_009547831.1, 255 aa)
- FabA, 3-hydroxymyristoyl/3-hydroxydecanoyl-[acyl carrier protein] dehydratase (COG0764; EC 4.2.1.59): CCE_RS12770 (WP_009544615.1, 162 aa)
- FabI, Enoyl-[acyl-carrier-protein] reductase (COG0623; EC 1.3.1.9): CCE_RS02210 (WP_009546546.1, 259 aa)
- FabB, 3-oxoacyl-[acyl-carrier-protein] synthase (COG0304; EC 2.3.1.41): CCE_RS19445 (WP_009543802.1, 416 aa)
- CaiA, Acyl-CoA dehydrogenase (COG1960; EC 1.3.99.-): CCE_RS14550 (WP_009547881.1, 1261 aa), CCE_RS15360 (WP_009547614.1, 360 aa), CCE_RS19125 (WP_009543866.1, 602 aa)
- AcpP, Acyl carrier protein (COG0236): CCE_RS06925 (WP_009544274.1, 981 aa), CCE_RS14390 (WP_009547787.1, 1140 aa), CCE_RS14530 (WP_009547877.1, 2465 aa), CCE_RS14535 (WP_009547878.1, 1570 aa), CCE_RS14540 (WP_041231847.1, 1078 aa), CCE_RS14550 (WP_009547881.1, 1261 aa), CCE_RS14555 (WP_012362063.1, 2539 aa), CCE_RS14565 (WP_009547777.1, 1534 aa), CCE_RS17780 (WP_009545083.1, 92 aa), CCE_RS19440 (WP_009543803.1, 81 aa)
Not found in this genome: PaaJ (COG0183), FadB (COG1250), CaiD (COG1024)
